Pyruvate metabolism - Gulosibacter sediminis
KEGG pathway gsd00620
Organism: Gulosibacter sediminis (Prokaryotes > Bacteria > Actinomycetota > Gulosibacter)
Derived from the reference map by orthology, which does not show that the pathway is active here.
Class: Metabolism > Carbohydrate metabolism

## Pyruvate oxidation, pyruvate => acetyl-CoA (module M00307, complete in this genome)
1) Pyruvate + Thiamin diphosphate => 2-(alpha-Hydroxyethyl)thiamine diphosphate. Pyruvate + Thiamin diphosphate <=> 2-(alpha-Hydroxyethyl)thiamine diphosphate + CO2 (R00014, EC 1.2.4.1). Catalysed by pyruvate dehydrogenase E1 component: aceE (M3M28_06025).
2) 2-(alpha-Hydroxyethyl)thiamine diphosphate + Enzyme N6-(lipoyl)lysine <=> [Dihydrolipoyllysine-residue acetyltransferase] S-acetyldihydrolipoyllysine + Thiamin diphosphate (R03270, EC 1.2.4.1). Catalysed by pyruvate dehydrogenase E1 component: aceE.
3) [Dihydrolipoyllysine-residue acetyltransferase] S-acetyldihydrolipoyllysine <=> Acetyl-CoA + Enzyme N6-(dihydrolipoyl)lysine. Acetyl-CoA + Enzyme N6-(dihydrolipoyl)lysine <=> CoA + [Dihydrolipoyllysine-residue acetyltransferase] S-acetyldihydrolipoyllysine (R02569, EC 2.3.1.12). Catalysed by pyruvate dehydrogenase E2 component (dihydrolipoyllysine-residue acetyltransferase): sucB (M3M28_06180), M3M28_00360.
  Alternative to steps 1-3: Pyruvate => Acetyl-CoA. Pyruvate + CoA + NAD+ <=> Acetyl-CoA + CO2 + NADH + H+ (R00209, EC 1.2.1.104). Catalysed by pyruvate dehydrogenase E1 component: aceE; dihydrolipoyl dehydrogenase: lpdA (M3M28_06185); pyruvate dehydrogenase E2 component (dihydrolipoyllysine-residue acetyltransferase): sucB, M3M28_00360.
4) Enzyme N6-(dihydrolipoyl)lysine <=> Enzyme N6-(lipoyl)lysine. Enzyme N6-(dihydrolipoyl)lysine + NAD+ <=> Enzyme N6-(lipoyl)lysine + NADH + H+ (R07618, EC 1.8.1.4). Catalysed by dihydrolipoyl dehydrogenase: lpdA.

## Phosphate acetyltransferase-acetate kinase pathway, acetyl-CoA => acetate (module M00579, complete in this genome)
1) Acetyl-CoA <=> Acetyl phosphate. Acetyl-CoA + Orthophosphate <=> CoA + Acetyl phosphate (R00230, EC 2.3.1.8). Catalysed by phosphate acetyltransferase: pta (M3M28_10740).
2) Acetyl phosphate <=> Acetate. ATP + Acetate <=> ADP + Acetyl phosphate (R00315, EC 2.7.2.1). Catalysed by acetate kinase: M3M28_10735.

## Further reactions
  Phosphoenolpyruvate => Pyruvate. ATP + Pyruvate <=> ADP + Phosphoenolpyruvate (R00200, EC 2.7.1.40). Catalysed by pyruvate kinase: pyk (M3M28_06700).
  Acetyl phosphate => Acetate. Acetyl phosphate + H2O <=> Acetate + Orthophosphate (R00317, EC 3.6.1.7). Catalysed by acylphosphatase: yccX (M3M28_00760).
  Acetate <=> Acetyl adenylate. ATP + Acetate <=> Diphosphate + Acetyl adenylate (R00316, EC 6.2.1.1). Catalysed by acetyl-CoA synthetase: M3M28_05005, acs (M3M28_10650).
  Acetyl adenylate <=> Acetyl-CoA. Acetyl adenylate + CoA <=> AMP + Acetyl-CoA (R00236, EC 6.2.1.1). Catalysed by acetyl-CoA synthetase: M3M28_05005, acs.
  Acetyl-CoA => Acetoacetyl-CoA. 2 Acetyl-CoA <=> CoA + Acetoacetyl-CoA (R00238, EC 2.3.1.9). Catalysed by acetyl-CoA C-acetyltransferase: M3M28_01505.
  Acetyl-CoA => (S)-Malate. (S)-Malate + CoA <=> Acetyl-CoA + H2O + Glyoxylate (R00472, EC 2.3.3.9). Catalysed by malate synthase: aceB (M3M28_09520).
  Pyruvate => Oxaloacetate. ATP + Pyruvate + HCO3- <=> ADP + Orthophosphate + Oxaloacetate (R00344, EC 6.4.1.1). Catalysed by pyruvate carboxylase: M3M28_07470.
  Pyruvate => Acetate. Pyruvate + Ubiquinone + H2O <=> Acetate + Ubiquinol + CO2 (R03145, EC 1.2.5.1). Catalysed by pyruvate dehydrogenase (quinone): poxB (M3M28_09670).
  Acetyl-CoA => Malonyl-CoA. ATP + Acetyl-CoA + HCO3- <=> ADP + Orthophosphate + Malonyl-CoA (R00742, EC 6.4.1.2). Catalysed by acetyl-CoA/propionyl-CoA/long-chain acyl-CoA carboxylase, biotin carboxylase, biotin carboxyl carrier protein: M3M28_10205, M3M28_10315.
  Acetyl-CoA => alpha-Isopropylmalate. alpha-Isopropylmalate + CoA <=> Acetyl-CoA + 3-Methyl-2-oxobutanoic acid + H2O (R01213, EC 2.3.3.13). Catalysed by 2-isopropylmalate synthase: leuA (M3M28_05860).
  Pyruvate <=> (R)-Lactate. (R)-Lactate + Quinone <=> Pyruvate + Hydroquinone (R11591, EC 1.1.5.12). Catalysed by D-lactate dehydrogenase (quinone): dld (M3M28_03970).
  (R)-Lactate <=> Pyruvate. (R)-Lactate + NAD+ <=> Pyruvate + NADH + H+ (R00704, EC 1.1.1.28). Catalysed by D-lactate dehydrogenase (quinone): dld.
  Phosphoenolpyruvate => Pyruvate. Nucleoside triphosphate + Pyruvate <=> NDP + Phosphoenolpyruvate (R02320, EC 2.7.1.40). Catalysed by pyruvate kinase: pyk.
  Oxaloacetate <=> Phosphoenolpyruvate. GTP + Oxaloacetate <=> GDP + Phosphoenolpyruvate + CO2 (R00431, EC 4.1.1.32). Catalysed by phosphoenolpyruvate carboxykinase (GTP): M3M28_09175.
  Oxaloacetate <=> Phosphoenolpyruvate. ITP + Oxaloacetate <=> IDP + Phosphoenolpyruvate + CO2 (R00726, EC 4.1.1.32). Catalysed by phosphoenolpyruvate carboxykinase (GTP): M3M28_09175.
  (S)-Malate <=> Fumarate. (S)-Malate <=> Fumarate + H2O (R01082, EC 4.2.1.2). Catalysed by fumarate hydratase, class II: M3M28_04730.
  (S)-Malate <=> Oxaloacetate. (S)-Malate + FAD <=> Oxaloacetate + FADH2 (R01257, EC 1.1.5.4). Catalysed by malate dehydrogenase (quinone): mqo (M3M28_10710).
  (S)-Lactate => Pyruvate. (S)-Lactate + 2 Ferricytochrome c <=> Pyruvate + 2 Ferrocytochrome c + 2 H+ (R00196, EC 1.1.2.3). Catalysed by L-lactate dehydrogenase (cytochrome): M3M28_11905, M3M28_01450.
  Acetaldehyde <=> Acetate. Acetaldehyde + NAD+ + H2O <=> Acetate + NADH + H+ (R00710, EC 1.2.1.3). Catalysed by aldehyde dehydrogenase (NAD+): M3M28_08680.
  Acetaldehyde <=> Acetate. Acetaldehyde + NADP+ + H2O <=> Acetate + NADPH + H+ (R00711, EC 1.2.1.-). Catalysed by aldehyde dehydrogenase: M3M28_06635.
  Ethanol <=> Acetaldehyde. Ethanol + NAD+ <=> Acetaldehyde + NADH + H+ (R00754, EC 1.1.1.1). Catalysed by S-(hydroxymethyl)glutathione dehydrogenase / alcohol dehydrogenase: M3M28_09190, M3M28_02235; alcohol dehydrogenase, propanol-preferring: adhP (M3M28_06630), M3M28_02355.

## Modules complete in this genome
  Phosphate acetyltransferase-acetate kinase pathway, acetyl-CoA => acetate (M00579)
  Pyruvate oxidation, pyruvate => acetyl-CoA (M00307)
